# Lj0g3v0282189 targets

Organism: Lotus japonicus
Source: PlantRegMap
Method: promoter motif matches that lie in conserved elements or pass the FunTFBS conservation filter

Targets with a functional binding site (FunTFBS) (23):
Lj0g3v0062679, Lj0g3v0085539, Lj0g3v0100509, Lj0g3v0147989, Lj0g3v0238319, Lj0g3v0238339, Lj0g3v0295759, Lj0g3v0296829, Lj1g3v0318350, Lj1g3v2065420, Lj1g3v3104080, Lj3g3v0044310, Lj3g3v0129260, Lj3g3v0140660, Lj4g3v0620510, Lj4g3v0912450, Lj4g3v1107690, Lj4g3v1333680, Lj4g3v1334860, Lj5g3v0642730, Lj5g3v0642740, Lj6g3v1946450, Lj6g3v2218370

Targets with a motif in a conserved element (205):
Lj0g3v0013669, Lj0g3v0028869, Lj0g3v0029889, Lj0g3v0029919, Lj0g3v0029959, Lj0g3v0031139, Lj0g3v0031149, Lj0g3v0031169, Lj0g3v0036209, Lj0g3v0047999, Lj0g3v0050979, Lj0g3v0051019, Lj0g3v0051189, Lj0g3v0051199, Lj0g3v0051219, Lj0g3v0051229, Lj0g3v0052569, Lj0g3v0056869, Lj0g3v0062569, Lj0g3v0069709, Lj0g3v0075379, Lj0g3v0096899, Lj0g3v0107959, Lj0g3v0111239, Lj0g3v0117979,
Lj0g3v0117989, Lj0g3v0122039, Lj0g3v0132259, Lj0g3v0147629, Lj0g3v0148399, Lj0g3v0160579, Lj0g3v0199739, Lj0g3v0199749, Lj0g3v0199849, Lj0g3v0213419, Lj0g3v0217229, Lj0g3v0227039, Lj0g3v0227049, Lj0g3v0245929, Lj0g3v0260339, Lj0g3v0262629, Lj0g3v0264009, Lj0g3v0282449, Lj0g3v0284239, Lj0g3v0289789, Lj0g3v0300919, Lj0g3v0301719, Lj0g3v0301779, Lj0g3v0305749, Lj0g3v0306049,
Lj0g3v0306059, Lj0g3v0306269, Lj0g3v0308149, Lj0g3v0312079, Lj0g3v0314279, Lj0g3v0319359, Lj0g3v0320709, Lj0g3v0322239, Lj0g3v0325219, Lj0g3v0325229, Lj0g3v0326019, Lj0g3v0326089, Lj0g3v0326819, Lj0g3v0327329, Lj0g3v0329409, Lj0g3v0332649, Lj0g3v0334599, Lj0g3v0338169, Lj0g3v0338529, Lj0g3v0340729, Lj0g3v0343199, Lj0g3v0343739, Lj0g3v0345949, Lj0g3v0346079, Lj0g3v0346089,
Lj0g3v0346939, Lj0g3v0347289, Lj0g3v0348709, Lj0g3v0351059, Lj0g3v0351109, Lj0g3v0351539, Lj0g3v0351549, Lj0g3v0352109, Lj0g3v0354329, Lj0g3v0354669, Lj0g3v0355859, Lj0g3v0355959, Lj0g3v0357159, Lj0g3v0357789, Lj0g3v0360409, Lj1g3v0052540, Lj1g3v0410130, Lj1g3v0410140, Lj1g3v0786160, Lj1g3v1147540, Lj1g3v1147550, Lj1g3v1387030, Lj1g3v1878490, Lj1g3v1965120, Lj1g3v2095520,
Lj1g3v2254700, Lj1g3v2254710, Lj1g3v2280650, Lj1g3v2635070, Lj1g3v2659300, Lj1g3v2671470, Lj1g3v2938400, Lj1g3v2983450, Lj1g3v3268860, Lj1g3v3641900, Lj1g3v4081470, Lj1g3v4083180, Lj1g3v4289080, Lj1g3v4317570, Lj1g3v4575190, Lj1g3v4575210, Lj1g3v4578310, Lj1g3v4669290, Lj1g3v5035060, Lj2g3v0592870, Lj2g3v1105330, Lj2g3v1277540, Lj2g3v1437110, Lj2g3v1468400, Lj2g3v1498200,
Lj2g3v1548460, Lj2g3v1550030, Lj2g3v1984990, Lj2g3v3034080, Lj3g3v0323470, Lj3g3v0765990, Lj3g3v1015390, Lj3g3v1089430, Lj3g3v1296980, Lj3g3v1541350, Lj3g3v1855790, Lj3g3v2062690, Lj3g3v2453370, Lj3g3v2484090, Lj3g3v2838540, Lj3g3v2838590, Lj3g3v2906220, Lj3g3v2987120, Lj3g3v3117640, Lj4g3v0060680, Lj4g3v0148990, Lj4g3v0149000, Lj4g3v0211070, Lj4g3v0211080, Lj4g3v0211230,
Lj4g3v0211260, Lj4g3v0211270, Lj4g3v0212080, Lj4g3v0212090, Lj4g3v0212360, Lj4g3v0321560, Lj4g3v0424250, Lj4g3v1217120, Lj4g3v1217130, Lj4g3v1289550, Lj4g3v1321030, Lj4g3v1327430, Lj4g3v1331870, Lj4g3v1331960, Lj4g3v1331980, Lj4g3v1332900, Lj4g3v1479290, Lj4g3v1560500, Lj4g3v1586960, Lj4g3v2139360, Lj4g3v2139420, Lj4g3v2400500, Lj4g3v2728250, Lj4g3v2820240, Lj5g3v0780800,
Lj5g3v1498090, Lj5g3v1533500, Lj5g3v1615800, Lj5g3v1815210, Lj5g3v1961200, Lj6g3v0108690, Lj6g3v0280840, Lj6g3v0647470, Lj6g3v0844510, Lj6g3v1089020, Lj6g3v1239590, Lj6g3v1318470, Lj6g3v1318530, Lj6g3v1513600, Lj6g3v1826350, Lj6g3v2256790, Ljchlorog3v0003230, Ljchlorog3v0003450, Ljchlorog3v0011610, Ljchlorog3v0011740, Ljchlorog3v0012980, Ljchlorog3v0013000, Ljchlorog3v0013010, Ljchlorog3v0013190, Ljchlorog3v0013480,
Ljchlorog3v0013640, Ljchlorog3v0013650, Ljchlorog3v0013670, Ljchlorog3v0013680, Ljchlorog3v0015020
